Lipid metabolism > sphingolipid biosynthesis > ceramide glucosyltransferase (GCS)
Anthoceros agrestis, MapMan bin assignment (PLAZA 5.0)

Identifier: 5.4.12
Parent bin: Lipid metabolism > sphingolipid biosynthesis

Genes assigned to this bin (1):
- AagrBONN_evm.TU.Sc2ySwM_228.2751
